# Epstein-Barr virus infection - Rhinolophus hipposideros (lesser horseshoe bat)
KEGG pathway rhii05169
Organism: Rhinolophus hipposideros (lesser horseshoe bat) (Eukaryotes > Animals > Mammals > Chiroptera)
Projected from a reference pathway through KEGG orthologs, so not all of it need apply to this organism.
Only part of this genome's gene assignments is listed here.
Class: Human Diseases > Infectious disease: viral

Epstein-Barr virus (EBV) is a gamma-herpes virus that widely infects human populations predominantly at an early age but remains mostly asymptomatic. EBV has been linked to a wide spectrum of human malignancies, including nasopharyngeal carcinoma and other hematologic cancers, like Hodgkin's lymphoma, Burkitt's lymphoma (BL), B-cell immunoblastic lymphoma in HIV patients, and posttransplant-associated lymphoproliferative diseases.  EBV has the unique ability to establish life-long latent infection in primary human B lymphocytes. During latent infection, EBV expresses a small subset of genes, including 6 nuclear antigens (EBNA-1, -2, -3A, -3B, -3C, and -LP), 3 latent membrane proteins (LMP-1, -2A, and -2B), 2 small noncoding RNAs (EBER-1 and 2). On the basis of these latent gene expression, three different latency patterns associated with the types of cancers are recognized.

Interactions and regulation (reference wiring, genes placed by orthology)
- MYD88 activates IRAK4.
- IRAK4 activates TAB1/TAB2.
- NFKB1/RELA dissociates from NFKBIB/NFKBIA.
- NFKB1/RELA induces expression of TNF and IL6.
- FAS activates FADD.
- FADD activates CASP8.
- CASP8 activates CASP3/LOC308497428 and BID.
- BID activates BAX/BAK1.
- BAX/BAK1 indirectly activates CYCS/LOC308491700/LOC308507958.
- CYCS/LOC308491700/LOC308507958 activates APAF1.
- APAF1 activates CASP9.
- CASP9 activates CASP3/LOC308497428.
- RIGI activates MAVS.
- MAVS activates TAB1/TAB2 and TRAF3.
- TAB1/TAB2 activates CHUK/IKBKB/IKBKG by phosphorylation.
- CHUK/IKBKB/IKBKG phosphorylates NFKBIB/NFKBIA.
- TRAF3 activates TBK1.
- IFNB1/LOC308505091/LOC308505181 activates IFNAR2.
- IFNAR2 activates JAK1 and TYK2.
- JAK1 activates STAT1.
- STAT1 induces expression of CXCL10.
- TYK2 activates STAT1.
- TAP1 binds PDIA3.
- PDIA3 binds LOC308490635 group (LOC308490635, LOC308492028, LOC308493120, LOC308493836, LOC308495411, LOC308495428, LOC308495767, LOC308495768, LOC308495769, LOC308495770, LOC308495772, LOC308495773, LOC308495774, LOC308495777, LOC308496214, LOC308496216).
- LOC308490635 group binds B2M/LOC308501916.
- The complex of SIN3A + NCOR2 + HDAC2/HDAC1/LOC308492267 inhibits RBPJL/RBPJ.
- RBPJL/RBPJ induces expression of HES1 and MYC.
- USP7 activates TP53.
- TP53 induces expression of GADD45G/GADD45B, BAX and BAK1.
- TRAF3/TRAF5 indirectly activates PIK3CA group (PIK3CA, PIK3CD, PIK3CB, PIK3R1, PIK3R2, LOC308500685) and MAP3K14.
- MAP3K14 activates CHUK by phosphorylation.
- CHUK activates NFKB2 by phosphorylation.
- NFKB2 induces expression of ENTPD8/ENTPD3/ENTPD1, CD40, CD44, ITGAL, ICAM1, TNFAIP3 and BCL2.
- PIK3CA group activates Phosphatidylinositol-3,4,5-trisphosphate.
- Phosphatidylinositol-3,4,5-trisphosphate activates AKT2/AKT3/AKT1.
- NFKB1/RELA induces expression of ENTPD8/ENTPD3/ENTPD1, CD40, CD44, ITGAL, ICAM1, TNFAIP3 and BCL2.
- MDM2/LOC308487148 inhibits TP53 by ubiquitination.
- TRADD indirectly activates MAP3K14.
- TRADD activates TAB1/TAB2 and TRAF2.
- TRAF2 activates MAP2K3.
- MAP2K3 activates MAPK13/MAPK14/MAPK12 by phosphorylation.
- MAP2K4/MAP2K7/LOC308490931 activates MAPK9/MAPK10/MAPK8 by phosphorylation.
- CDKN1B inhibits the complex of CDK4/CDK6 + CCND1/CCND3 and the complex of CDK2 + CCNA1 group (CCNA1, CCNA2, CCNE1, CCNE2, LOC308502188).
- The complex of CDK2 + CCNA1 group phosphorylates RB1.
- RB1 dissociates from E2F2.
- The complex of CDK4/CDK6 + CCND1/CCND3 phosphorylates RB1.
- LYN indirectly activates LYN.
- LYN activates PIK3CA group.
- SYK indirectly activates SYK.
- SYK activates PIK3CA group.
- PLCG2 activates D-myo-Inositol 1,4,5-trisphosphate.

Genes
- PIK3CA (308489018): phosphatidylinositol-4,5-bisphosphate 3-kinase catalytic subunit alpha/beta/delta [K00922; EC 2.7.1.153]
- PIK3CD (308501275): phosphatidylinositol-4,5-bisphosphate 3-kinase catalytic subunit alpha/beta/delta [K00922; EC 2.7.1.153]
- PIK3CB (308507213): phosphatidylinositol-4,5-bisphosphate 3-kinase catalytic subunit alpha/beta/delta [K00922; EC 2.7.1.153]
- ENTPD8 (308504819): apyrase [K01510; EC 3.6.1.5]
- ENTPD3 (308507242): apyrase [K01510; EC 3.6.1.5]
- ENTPD1 (308508298): apyrase [K01510; EC 3.6.1.5]
- APAF1 (308501629): apoptotic protease-activating factor [K02084]
- CDK4 (308502524): cyclin-dependent kinase 4 [K02089; EC 2.7.11.22]
- CDK6 (308510648): cyclin-dependent kinase 6 [K02091; EC 2.7.11.22]
- BAX (308489750): apoptosis regulator BAX [K02159]
- BCL2 (308510019): apoptosis regulator Bcl-2 [K02161]
- CASP3 (308496667): caspase 3 [K02187; EC 3.4.22.56]
- LOC308497428 (308497428): caspase 3 [K02187; EC 3.4.22.56]
- CDK2 (308502603): cyclin-dependent kinase 2 [K02206; EC 2.7.11.22]
- FADD (308504225): FAS-associated death domain protein [K02373]
- NFKB1 (308496654): nuclear factor NF-kappa-B p105 subunit [K02580]
- NFKBIB (308490246): NF-kappa-B inhibitor beta [K02581]
- PIK3R1 (308499960): phosphoinositide-3-kinase regulatory subunit alpha/beta/delta [K02649]
- LOC308500685 (308500685): phosphoinositide-3-kinase regulatory subunit alpha/beta/delta [K02649]
- PIK3R2 (308509166): phosphoinositide-3-kinase regulatory subunit alpha/beta/delta [K02649]
- PSMD14 (308498993): 26S proteasome regulatory subunit N11 [K03030]
- PSMD8 (308490245): 26S proteasome regulatory subunit N12 [K03031]
- PSMD3 (308488778): 26S proteasome regulatory subunit N3 [K03033]
- PSMD12 (308489052): 26S proteasome regulatory subunit N5 [K03035]
- PSMD11 (308488422): 26S proteasome regulatory subunit N6 [K03036]
- PSMD6 (308507665): 26S proteasome regulatory subunit N7 [K03037]
- LOC308498054 (308498054): 26S proteasome regulatory subunit T4 [K03064]
- PSMC6 (308498307): 26S proteasome regulatory subunit T4 [K03064]
- PSMC3 (308504051): 26S proteasome regulatory subunit T5 [K03065]
- TNF (308492144): tumor necrosis factor superfamily, member 2 [K03156]
- CD40 (308490872): tumor necrosis factor receptor superfamily member 5 [K03160]
- TRADD (308490501): tumor necrosis factor receptor type 1-associated DEATH domain protein [K03171]
- TRAF2 (308504960): TNF receptor-associated factor 2 [K03173; EC 2.3.2.27]
- TRAF3 (308497597): TNF receptor-associated factor 3 [K03174]
- MYC (308506816): Myc proto-oncogene protein [K04377]
- FAS (308508349): tumor necrosis factor receptor superfamily member 6 [K04390]
- CASP8 (308498653): caspase 8 [K04398; EC 3.4.22.61]
- CASP9 (308501295): caspase 9 [K04399; EC 3.4.22.62]
- GADD45G (308505173): growth arrest and DNA-damage-inducible protein [K04402]
- GADD45B (308509213): growth arrest and DNA-damage-inducible protein [K04402]
- TAB1 (308501591): TAK1-binding protein 1 [K04403]
- TAB2 (308496290): TAK1-binding protein 2 [K04404]
- MAP2K4 (308488652): mitogen-activated protein kinase kinase 4 [K04430; EC 2.7.12.2]
- LOC308490931 (308490931): mitogen-activated protein kinase kinase 4 [K04430; EC 2.7.12.2]
- MAP2K7 (308508808): mitogen-activated protein kinase kinase 7 [K04431; EC 2.7.12.2]
- MAP2K3 (308488160): mitogen-activated protein kinase kinase 3 [K04432; EC 2.7.12.2]
- MAPK9 (308491899): mitogen-activated protein kinase 8/9/10 (c-Jun N-terminal kinase) [K04440; EC 2.7.11.24]
- MAPK10 (308493796): mitogen-activated protein kinase 8/9/10 (c-Jun N-terminal kinase) [K04440; EC 2.7.11.24]
- MAPK8 (308508380): mitogen-activated protein kinase 8/9/10 (c-Jun N-terminal kinase) [K04440; EC 2.7.11.24]
- MAPK13 (308495952): p38 MAP kinase [K04441; EC 2.7.11.24]
- MAPK14 (308495953): p38 MAP kinase [K04441; EC 2.7.11.24]
- MAPK12 (308501737): p38 MAP kinase [K04441; EC 2.7.11.24]
- TP53 (308489091): tumor protein p53 [K04451]
- AKT2 (308490466): RAC serine/threonine-protein kinase [K04456; EC 2.7.11.1]
- AKT3 (308493304): RAC serine/threonine-protein kinase [K04456; EC 2.7.11.1]
- AKT1 (308497689): RAC serine/threonine-protein kinase [K04456; EC 2.7.11.1]
- MAP3K14 (308488453): mitogen-activated protein kinase kinase kinase 14 [K04466; EC 2.7.11.25]
- CHUK (308507894): inhibitor of nuclear factor kappa-B kinase subunit alpha [K04467; EC 2.7.11.10]
- NFKB2 (308508303): nuclear factor of kappa light polypeptide gene enhancer in B-cells 2 [K04469]
- CCND1 (308504223): G1/S-specific cyclin-D1 [K04503]
- STAT3 (308488292): signal transducer and activator of transcription 3 [K04692]
- BID (308501790): BH3 interacting domain death agonist [K04726]
- MYD88 (308507387): myeloid differentiation primary response protein MyD88 [K04729]
- IRAK4 (308502265): interleukin-1 receptor-associated kinase 4 [K04733; EC 2.7.11.1]
- NFKBIA (308497343): NF-kappa-B inhibitor alpha [K04734]
- RELA (308504232): transcription factor p65 [K04735]
- IFNAR2 (308489300): interferon receptor 2 [K05131]
- IL6 (308510498): interleukin 6 [K05405]
- TBK1 (308502617): TANK-binding kinase 1 [K05410; EC 2.7.11.10]
- LOC308505091 (308505091): interferon alpha [K05414]
- LOC308505181 (308505181): interferon alpha [K05414]
- IFNB1 (308504986): interferon beta [K05415]
- TAP1 (308495389): ATP-binding cassette, subfamily B (MDR/TAP), member 2 [K05653; EC 7.4.2.14]
- ITGAL (308493802): integrin alpha L [K05718]
- LYN (308506919): tyrosine-protein kinase Lyn [K05854; EC 2.7.10.2]
- SYK (308504916): spleen tyrosine kinase [K05855; EC 2.7.10.2]
- PLCG2 (308489768): phosphatidylinositol phospholipase C, gamma-2 [K05859; EC 3.1.4.11]
- RBPJL (308491096): recombining binding protein suppressor of hairless [K06053]
- RBPJ (308496554): recombining binding protein suppressor of hairless [K06053]
- HES1 (308487299): hairy and enhancer of split 1 [K06054]
- NCOR2 (308492435): nuclear receptor co-repressor 2 [K06065]
- LOC308492267 (308492267): histone deacetylase 1/2 [K06067; EC 3.5.1.98]
- HDAC2 (308495837): histone deacetylase 1/2 [K06067; EC 3.5.1.98]
- HDAC1 (308500836): histone deacetylase 1/2 [K06067; EC 3.5.1.98]
- CD44 (308503046): CD44 antigen [K06256]
- CD3G (308503610): T-cell surface glycoprotein CD3 gamma chain [K06452]
- CD19 (308493563): B-lymphocyte antigen CD19 [K06465]
- ICAM1 (308509539): intercellular adhesion molecule 1 [K06490]
- RB1 (308496980): retinoblastoma-associated protein [K06618]
- CDKN1B (308502540): cyclin-dependent kinase inhibitor 1B [K06624]
- CCNE1 (308490222): G1/S-specific cyclin-E1 [K06626]
- CCNE2 (308506730): G1/S-specific cyclin-E1 [K06626]
- CCNA1 (308496708): cyclin-A [K06627]
- LOC308502188 (308502188): cyclin-A [K06627]
- CCNA2 (308509286): cyclin-A [K06627]
- LOC308487148 (308487148): E3 ubiquitin-protein ligase Mdm2 [K06643; EC 2.3.2.27]
- MDM2 (308502521): E3 ubiquitin-protein ligase Mdm2 [K06643; EC 2.3.2.27]
- LOC308490635 (308490635): MHC class I antigen [K06751]
- LOC308492028 (308492028): MHC class I antigen [K06751]
- LOC308493120 (308493120): MHC class I antigen [K06751]
- LOC308493836 (308493836): MHC class I antigen [K06751]
- LOC308495411 (308495411): MHC class I antigen [K06751]
- LOC308495428 (308495428): MHC class I antigen [K06751]
- LOC308495767 (308495767): MHC class I antigen [K06751]
- LOC308495768 (308495768): MHC class I antigen [K06751]
- LOC308495769 (308495769): MHC class I antigen [K06751]
- LOC308495770 (308495770): MHC class I antigen [K06751]
- LOC308495772 (308495772): MHC class I antigen [K06751]
- LOC308495773 (308495773): MHC class I antigen [K06751]
- LOC308495774 (308495774): MHC class I antigen [K06751]
- LOC308495777 (308495777): MHC class I antigen [K06751]
- LOC308496214 (308496214): MHC class I antigen [K06751]
- LOC308496216 (308496216): MHC class I antigen [K06751]
- IKBKB (308497013): inhibitor of nuclear factor kappa-B kinase subunit beta [K07209; EC 2.7.11.10]
- IKBKG (308495469): inhibitor of nuclear factor kappa-B kinase subunit gamma [K07210]
- B2M (308497939): beta-2-microglobulin [K08055]
- LOC308501916 (308501916): beta-2-microglobulin [K08055]
- PDIA3 (308497236): protein disulfide-isomerase A3 [K08056; EC 5.3.4.1]
- LOC308491700 (308491700): cytochrome c [K08738]
- LOC308507958 (308507958): cytochrome c [K08738]
- CYCS (308510607): cytochrome c [K08738]
- E2F2 (308500736): transcription factor E2F2 [K09389]
- TRAF5 (308487904): TNF receptor-associated factor 5 [K09849]
- CCND3 (308496127): G1/S-specific cyclin-D3 [K10152]
- SEM1 (308510639): 26 proteasome complex subunit DSS1 [K10881]
- JAK1 (308500692): Janus kinase 1 [K11217; EC 2.7.10.2]
- TYK2 (308509513): non-receptor tyrosine-protein kinase TYK2 [K11219; EC 2.7.10.2]
- STAT1 (308499117): signal transducer and activator of transcription 1 [K11220]
- SIN3A (308498302): paired amphipathic helix protein Sin3a [K11644]
- USP7 (308493405): ubiquitin carboxyl-terminal hydrolase 7 [K11838; EC 3.4.19.12]
- TNFAIP3 (308495132): tumor necrosis factor, alpha-induced protein 3 [K11859; EC 3.4.19.12]
- RIGI (308504558): ATP-dependent RNA helicase DDX58 [K12646; EC 5.6.2.6]
- MAVS (308491206): mitochondrial antiviral-signaling protein [K12648]
- CXCL10 (308498445): C-X-C motif chemokine 10 [K12671]
- BAK1 (308496178): Bcl-2 homologous antagonist/killer [K14021]
